Lipoprotein biosynthesis (N-acyl transfer) in Ectothiorhodosinus mongolicus

Class: Protein modification. Proteins placed by automatic annotation (unreviewed entries).

Member: apolipoprotein N-acyltransferase (EC 2.3.1.269). Genes: lnt (SAMN05216526_0606, A0A1R3VTA0)
  N-terminal S-1,2-diacyl-sn-glyceryl-L-cysteinyl-[lipoprotein] + a glycerophospholipid = N-acyl-S-1,2-diacyl-sn-glyceryl-L-cysteinyl-[lipoprotein] + a 2-acyl-sn-glycero-3-phospholipid + H(+) [RHEA:48228]
